# Protein modification > phosphorylation > protein serine/threonine phosphatase superfamily > PPP Fe-Zn-dependent phosphatase families > PP7-class phosphatase

Organism: Aquilegia oxysepala
Source: MapMan bin assignment (PLAZA 5.0)

Genes assigned to this bin (1):
- Aqoxy6G03027

Identifier: 18.4.25.1.6
Parent bin: Protein modification > phosphorylation > protein serine/threonine phosphatase superfamily > PPP Fe-Zn-dependent phosphatase families
